A KEGG organism pathway
Organism: Baekduia alba (Prokaryotes > Bacteria > Actinomycetota > Baekduia)
Genes are placed on KEGG's reference pathway by orthology. The organism may not use every step.

[Reactions]
* L-Methionine => S-Adenosyl-L-methionine. Orthophosphate + Diphosphate + S-Adenosyl-L-methionine <=> ATP + L-Methionine + H2O (R00177, EC 2.5.1.6). Catalysed by S-adenosylmethionine synthetase: metK_1 (DSM104299_02397), metK_2 (DSM104299_03629).
* cis-beta-D-Glucosyl-2-hydroxycinnamate => cis-2-Hydroxycinnamate. cis-beta-D-Glucosyl-2-hydroxycinnamate + H2O <=> cis-2-Hydroxycinnamate + D-Glucose (R04998, EC 3.2.1.21). Catalysed by beta-glucosidase: DSM104299_03144, DSM104299_03305; beta-glucosidase: bglA (DSM104299_00563).

This pathway is Biosynthesis of various plant secondary metabolites - Baekduia alba.
KEGG pathway bala00999
Class: Metabolism > Biosynthesis of other secondary metabolites
